Pentose phosphate pathway - Paralcaligenes sp. KSB-10
KEGG pathway park00030
Organism: Paralcaligenes sp. KSB-10 (Prokaryotes > Bacteria > Betaproteobacteria > Paralcaligenes)
Derived from the reference map by orthology, which does not show that the pathway is active here.
Class: Metabolism > Carbohydrate metabolism

Pentose phosphate pathway (Pentose phosphate cycle) (module M00004, complete in this genome)
Step 1: beta-D-Glucose 6-phosphate => D-Glucono-1,5-lactone 6-phosphate. beta-D-Glucose 6-phosphate + NADP+ <=> D-Glucono-1,5-lactone 6-phosphate + NADPH + H+ (R02736, EC 1.1.1.363, 1.1.1.49). Catalysed by glucose-6-phosphate 1-dehydrogenase: zwf (LSG25_09355), zwf (LSG25_02725). Alternatively: beta-D-Glucose 6-phosphate + NAD+ <=> D-Glucono-1,5-lactone 6-phosphate + NADH + H+ (R10907, EC 1.1.1.363). Catalysed by glucose-6-phosphate 1-dehydrogenase: zwf.
Step 2: D-Glucono-1,5-lactone 6-phosphate => 6-Phospho-D-gluconate. D-Glucono-1,5-lactone 6-phosphate + H2O <=> 6-Phospho-D-gluconate (R02035, EC 3.1.1.31). Catalysed by 6-phosphogluconolactonase: pgl (LSG25_09360); 6-phosphogluconolactonase: LSG25_00325, LSG25_00635.
Step 3: 6-Phospho-D-gluconate => D-Ribulose 5-phosphate. 6-Phospho-D-gluconate + NADP+ <=> D-Ribulose 5-phosphate + CO2 + NADPH + H+ (R01528, EC 1.1.1.44). Catalysed by 6-phosphogluconate dehydrogenase: gnd (LSG25_02720). Alternatively: 6-Phospho-D-gluconate + NAD+ <=> D-Ribulose 5-phosphate + CO2 + NADH + H+ (R10221, EC 1.1.1.343). Catalysed by 6-phosphogluconate dehydrogenase: gnd.
Step 4: D-Ribulose 5-phosphate <=> D-Xylulose 5-phosphate (R01529, EC 5.1.3.1). Catalysed by ribulose-phosphate 3-epimerase: rpe (LSG25_17680).
Step 5: From the product of step 3: D-Ribulose 5-phosphate <=> D-Ribose 5-phosphate. D-Ribose 5-phosphate <=> D-Ribulose 5-phosphate (R01056, EC 5.3.1.6). Catalysed by ribose 5-phosphate isomerase A: rpiA (LSG25_08345).
Step 6: D-Ribose 5-phosphate + D-Xylulose 5-phosphate <=> Sedoheptulose 7-phosphate + D-Glyceraldehyde 3-phosphate. Sedoheptulose 7-phosphate + D-Glyceraldehyde 3-phosphate <=> D-Ribose 5-phosphate + D-Xylulose 5-phosphate (R01641, EC 2.2.1.1). Catalysed by transketolase: LSG25_10140, LSG25_10145, tkt (LSG25_10720), tkt (LSG25_02750).
Step 7: Sedoheptulose 7-phosphate + D-Glyceraldehyde 3-phosphate <=> D-Erythrose 4-phosphate + D-Fructose 6-phosphate (R08575, EC 2.2.1.2). Catalysed by transaldolase: tal (LSG25_07555), tal (LSG25_02735).
Step 8: D-Erythrose 4-phosphate + D-Xylulose 5-phosphate <=> D-Fructose 6-phosphate + D-Glyceraldehyde 3-phosphate. D-Fructose 6-phosphate + D-Glyceraldehyde 3-phosphate <=> D-Erythrose 4-phosphate + D-Xylulose 5-phosphate (R01067, EC 2.2.1.1). Catalysed by transketolase: LSG25_10140, LSG25_10145, tkt.
Step 9: D-Fructose 6-phosphate <=> alpha-D-Glucose 6-phosphate. alpha-D-Glucose 6-phosphate <=> D-Fructose 6-phosphate (R13199, EC 5.3.1.9). Catalysed by glucose-6-phosphate isomerase: pgi (LSG25_14510), pgi (LSG25_02740).
Step 10: alpha-D-Glucose 6-phosphate <=> beta-D-Glucose 6-phosphate (R02739, EC 5.3.1.9). Catalysed by glucose-6-phosphate isomerase: pgi.

Entner-Doudoroff pathway, glucose-6P => glyceraldehyde-3P + pyruvate (module M00008, complete in this genome)
Step 1: beta-D-Glucose 6-phosphate => D-Glucono-1,5-lactone 6-phosphate. Reaction R02736 (zwf), as in step 1 of module M00004.
Step 2: D-Glucono-1,5-lactone 6-phosphate => 6-Phospho-D-gluconate. Reaction R02035 (pgl, LSG25_00325, LSG25_00635), as in step 2 of module M00004.
Step 3: 6-Phospho-D-gluconate => 2-Dehydro-3-deoxy-6-phospho-D-gluconate. 6-Phospho-D-gluconate <=> 2-Dehydro-3-deoxy-6-phospho-D-gluconate + H2O (R02036, EC 4.2.1.12). Catalysed by phosphogluconate dehydratase: edd (LSG25_09280).
Step 4: 2-Dehydro-3-deoxy-6-phospho-D-gluconate <=> D-Glyceraldehyde 3-phosphate + Pyruvate (R05605, EC 4.1.2.14). Catalysed by 2-dehydro-3-deoxyphosphogluconate aldolase / (4S)-4-hydroxy-2-oxoglutarate aldolase: LSG25_09285.

Further reactions
D-Fructose 1,6-bisphosphate <=> D-Glyceraldehyde 3-phosphate. D-Fructose 1,6-bisphosphate <=> Glycerone phosphate + D-Glyceraldehyde 3-phosphate (R01068, EC 4.1.2.13). Catalysed by fructose-bisphosphate aldolase, class II: fba (LSG25_10685).
D-Ribose 5-phosphate <=> 5-Phospho-alpha-D-ribose 1-diphosphate. ATP + D-Ribose 5-phosphate <=> AMP + 5-Phospho-alpha-D-ribose 1-diphosphate (R01049, EC 2.7.6.1). Catalysed by ribose-phosphate pyrophosphokinase: LSG25_19395.
2-Dehydro-3-deoxy-D-gluconate => 2-Dehydro-3-deoxy-6-phospho-D-gluconate. ATP + 2-Dehydro-3-deoxy-D-gluconate <=> ADP + 2-Dehydro-3-deoxy-6-phospho-D-gluconate (R01541, EC 2.7.1.45). Catalysed by 2-dehydro-3-deoxygluconokinase: LSG25_09320.
6-Phospho-D-gluconate => 6-Phospho-2-dehydro-D-gluconate. 6-Phospho-D-gluconate + NAD+ <=> 6-Phospho-2-dehydro-D-gluconate + NADH + H+ (R02032, EC 1.1.1.43). Catalysed by phosphogluconate 2-dehydrogenase: LSG25_09315.
6-Phospho-D-gluconate => 6-Phospho-2-dehydro-D-gluconate. 6-Phospho-D-gluconate + NADP+ <=> 6-Phospho-2-dehydro-D-gluconate + NADPH + H+ (R02034, EC 1.1.1.43). Catalysed by phosphogluconate 2-dehydrogenase: LSG25_09315.
D-Fructose 1,6-bisphosphate => D-Fructose 6-phosphate. D-Fructose 1,6-bisphosphate + H2O <=> D-Fructose 6-phosphate + Orthophosphate (R00762, EC 3.1.3.11). Catalysed by fructose-1,6-bisphosphatase I: LSG25_00165.
alpha-D-Glucose 6-phosphate <=> beta-D-Fructose 6-phosphate (R02740, EC 5.3.1.9). Catalysed by glucose-6-phosphate isomerase: pgi.
D-Gluconic acid => 6-Phospho-D-gluconate. ATP + D-Gluconic acid <=> ADP + 6-Phospho-D-gluconate (R01737, EC 2.7.1.12). Catalysed by gluconokinase: gntK (LSG25_13005).
D-Glucose => D-Glucono-1,5-lactone. D-Glucose + Quinone <=> D-Glucono-1,5-lactone + Hydroquinone (R00305, EC 1.1.5.9). Catalysed by glucose dehydrogenase: LSG25_01235.
D-Glucono-1,5-lactone => D-Gluconic acid. D-Glucono-1,5-lactone + H2O <=> D-Gluconic acid (R01519, EC 3.1.1.17). Catalysed by gluconolactonase: LSG25_07435, LSG25_13075, LSG25_14200, LSG25_18845.
alpha-D-Ribose 1-phosphate <=> D-Ribose 5-phosphate (R01057, EC 5.4.2.2). Catalysed by phosphoglucomutase: pgm (LSG25_02755); phosphomannomutase / phosphoglucomutase: LSG25_19330.
D-Ribose 1,5-bisphosphate => 5-Phospho-alpha-D-ribose 1-diphosphate. D-Ribose 1,5-bisphosphate + ATP <=> 5-Phospho-alpha-D-ribose 1-diphosphate + ADP (R06836, EC 2.7.4.23). Catalysed by ribose 1,5-bisphosphokinase: phnN (LSG25_03660).

Modules complete in this genome
Pentose phosphate pathway (Pentose phosphate cycle) (M00004)
PRPP biosynthesis, ribose-5P => PRPP (M00005)
Pentose phosphate pathway, oxidative phase, glucose-6P => ribulose-5P (M00006)
Pentose phosphate pathway, non-oxidative phase, fructose-6P => ribose-5P (M00007)
Entner-Doudoroff pathway, glucose-6P => glyceraldehyde-3P + pyruvate (M00008)
